Gluconeogenesis in Virgisporangium ochraceum

Class: Carbohydrate biosynthesis. Proteins placed by automatic annotation (unreviewed entries).

Member: phosphoenolpyruvate carboxykinase (GTP) (EC 4.1.1.32). Genes: pckA (Voc01_051990, A0A8J3ZWL8), pckG (Voc01_104190, A0A8J4A6N4)
  oxaloacetate + GTP = phosphoenolpyruvate + GDP + CO2 [RHEA:10388]
Member: fructose-bisphosphatase (EC 3.1.3.11). Genes: glpX (Voc01_051910, A0A8J3ZUR3)
  beta-D-fructose 1,6-bisphosphate + H2O = beta-D-fructose 6-phosphate + phosphate [RHEA:11064]
Member: pyruvate, water dikinase (EC 2.7.9.2). Genes: Voc01_077920 (A0A8J4A3V8)
  pyruvate + ATP + H2O = phosphoenolpyruvate + AMP + phosphate + 2 H(+) [RHEA:11364]
Member: triose-phosphate isomerase (EC 5.3.1.1). Genes: Voc01_080330 (A0A8J4A5F2), tpiA (Voc01_098490, A0A8J4A5I5)
  D-glyceraldehyde 3-phosphate = dihydroxyacetone phosphate [RHEA:18585]
Member: pyruvate carboxylase (EC 6.4.1.1). Genes: Voc01_017960 (A0A8J4E9W6)
  hydrogencarbonate + pyruvate + ATP = oxaloacetate + ADP + phosphate + H(+) [RHEA:20844]
